mevalonate pathway I

Organism: Fragaria vesca subsp. Vesca
Source: Fvesca_vescaCyc enzyme list, placed on PMN pathways by enzyme name (computationally predicted pathway/genome database)

Identifier: PWY-922
Synonyms: isoprenoid pathway; MVA pathway; isopentenyl diphosphate biosynthesis; dimethylallyl diphosphate biosynthesis
Pathway class: Mevalonate Pathways
Part of: superpathway of geranylgeranyldiphosphate biosynthesis I (via mevalonate)
Linked pathways: 3-methylbut-3-en-1-yl diphosphate -> geranyl diphosphate biosynthesis; acetyl-CoA -> pyruvate decarboxylation to acetyl CoA; prenyl diphosphate -> trans, trans-farnesyl diphosphate biosynthesis; (2E,6E)-farnesyl diphosphate -> superpathway of ergosterol biosynthesis I
Evidence in the reference record: computational

Summary (from the reference record of this pathway):
General Information: The biosynthesis of 3-methylbut-3-en-1-yl diphosphate (IPP) occurs via two distinct routes: the mevalonate pathway I (MVA pathway, this pathway) and the methylerythritol phosphate pathway I (MEP pathway). In the former, IPP is synthesized from the condensation of three acetyl-CoA molecules; General background: The biosynthesis of isopentenyl pyrophosphate (IPP) occurs via two distinct routes: the mevalonate pathway (MVA pathway, this pathway) and the methylerythritol phosphate pathway I (MEP pathway) [PMID 10584331]. In the former, IPP is synthesized from the condensation of three acetyl-CoA molecules; in contrast the MEP pathway occurs via the condensation of pyruvate and D-glyceraldehyde 3-phosphate. For many years, the MVA pathway was considered to be the sole source of IPP in all living organisms, however, several inconsistencies led to the discovery of the MEP pathway in bacteria and plants. In the latter the MVA pathway is located in the cytosol whilst the MEP pathway is found in plastids [PMID 12735695]. In eukaryotic cells, the mevalonate pathway leads to phytosterol biosynthesis (plants), superpathway of ergosterol biosynthesis I and dolichols via the formation of farnesyl diphosphate (FPP). IPP from this pathway is also used to synthesize cytosolic geranylgeranyl diphosphate (GGPP) which is used (along with FPP) for the prenylation of proteins. In plants, the mevalonate pathway is also a source of isoprene units for the biosynthesis of a variety of terpenoids (cytokinins, brassinosteroids, sesquiterpenes, polyprenoids). However, the MVA pathway appears not to function independently from the MEP pathway but rather interacts through metabolic cross-talk [PMID 12736259]. About the pathway: This pathway described as mevalonat pathway displays the enzymatic steps that lead to mevalonate and the further conversion towards dimethylallyl pyrophosphate (DMPP) one of the crucial intermediates that give rise to several terpenoid and plant hormone pathways. Most of the enzymes characterized in Arabidopsis thaliana from this pathway have been demonstrated to be fully functional, largely through functional complementation of bacterial and yeast mutant strains. The first enzyme of the pathway, i.e. acetoacetyl (AcAc)-CoA thiolase (AACT; EC 2.3.1.9) that catalyzes the condensation of two acetyl-CoA to form acetoacetyl-CoA has not yet been identified in Arabidopsis. The following enzyme hydroxymethylglutaryl-CoA synthase (HMGS) catalyzes the formation of the thermodynamically favourable aldol condensation of one molecule of AcAc-CoA with acetyl-CoA to form one molecule of S-HMG-CoA [PMID 8566777]. The proposal that the conversion from acetyl-CoA to hydroxymethylglutaryl-CoA comprising two enzymatic steps is carried out by a single enzyme [PMID 1685759] [PMID 8123686] was not confirmed as the yeast mutant deficient in acetoacetyl-CoA thiolase could not be functionally complemented. The isolation and characterization of hydroxymethylglutaryl-CoA synthase from Brassica juncea indicates that those conversions are conducted by two independent proteins [PMID 15233626]. The last enzymatic step to form mevalonate is accomplished by hydroxymethylglutaryl-CoA (HMG-CoA) reductase, which are encoded in Arabidopsis by two genes HMG1 and HMG2 from which HMG1 forms two isoforms, HMGR1S and HMGR1L [PMID 10333388]. The enzyme is located within the Endoplasmatic Reticulum (ER) but has also been found within new and so far unidentified vesicular structures in the cytoplasm and within the vacuole of differentiated cotyledon cells [PMID 15618432]. The remaining steps towards DMPP comprise two phosphorylation steps to convert mevalonate to mevalonate-5-diphosphate [PMID 7958957] [PMID 10794536]. Following the ATP-dependent decarboxylation of mevalonate-5-diphosphate to generate isopentenyl-pyrophosphate (IPP) [PMID 10344201] the final enzyme of the pathway, isopentenyl-diphosphate delta-isomerase encoded by two genes (IPP1, IPP2) forms dimethylallyl pyrophosphate (DMPP) [PMID 9484444].

Steps:
1. 2 acetyl-CoA <=> acetoacetyl-CoA + coenzyme A (EC 2.3.1.16, 2.3.1.9; ACETYL-COA-ACETYLTRANSFER-RXN)
   enzyme: acetyl-CoA acetyltransferase, encoded by FvH4_6g40560, FvH4_3g00290
2. acetoacetyl-CoA + H2O + acetyl-CoA => H+ + coenzyme A + (S)-3-hydroxy-3-methylglutaryl-CoA (EC 2.3.3.10; HYDROXYMETHYLGLUTARYL-COA-SYNTHASE-RXN)
   enzyme: hydroxymethyl glutaryl-CoA synthase, encoded by FvH4_5g01350
3. 2 H+ + 2 NADPH + (S)-3-hydroxy-3-methylglutaryl-CoA <=> 2 NADP+ + coenzyme A + (R)-mevalonate (EC 1.1.1.34; 1.1.1.34-RXN)
   enzyme: hydroxymethylglutaryl-CoA reductase, encoded by FvH4_2g17051, FvH4_2g17060, FvH4_2g17080, FvH4_2g17090, FvH4_2g17091, FvH4_2g17100, FvH4_5g26180, FvH4_1g09980
4. (R)-mevalonate + ATP <=> H+ + (R)-5-phosphomevalonate + ADP (EC 2.7.1.36; MEVALONATE-KINASE-RXN)
   enzyme: mevalonate kinase, encoded by FvH4_6g05650
5. (R)-5-phosphomevalonate + ATP <=> (R)-mevalonate diphosphate + ADP (EC 2.7.4.2; PHOSPHOMEVALONATE-KINASE-RXN)
   enzyme: phosphomevalonate kinase, encoded by FvH4_5g16120, FvH4_5g23300
6. (R)-mevalonate diphosphate + ATP => phosphate + CO2 + 3-methylbut-3-en-1-yl diphosphate + ADP (EC 4.1.1.33; DIPHOSPHOMEVALONTE-DECARBOXYLASE-RXN)
   enzyme: diphosphomevalonate decarboxylase, encoded by FvH4_7g05610
7. 3-methylbut-3-en-1-yl diphosphate <=> prenyl diphosphate (EC 5.3.3.2; IPPISOM-RXN)
   enzyme: isopentenyl-diphosphate Delta-isomerase, encoded by FvH4_6g42310, FvH4_6g00470, FvH4_6g28160

Genes (18): FvH4_6g40560, FvH4_3g00290, FvH4_5g01350, FvH4_2g17051, FvH4_2g17060, FvH4_2g17080, FvH4_2g17090, FvH4_2g17091, FvH4_2g17100, FvH4_5g26180, FvH4_1g09980, FvH4_6g05650, FvH4_5g16120, FvH4_5g23300, FvH4_7g05610, FvH4_6g42310, FvH4_6g00470, FvH4_6g28160
